L-arginine degradation via ADI pathway in Vibrio scophthalmi

Class: Amino-acid degradation. Proteins placed by automatic annotation (unreviewed entries).

Sub-pathway: carbamoyl phosphate from L-arginine
Step 1 of 2: arginine deiminase (EC 3.5.3.6). Genes: arcA (VSVS05_02378, A0A1B1NL62)
  L-arginine + H2O = L-citrulline + NH4(+) [RHEA:19597]
